Organism: Citrus clementina
Source: PlantRegMap
Method: promoter scan with the factor's binding motif, no further support

Genes with the motif in their promoter (610):
Ciclev10023945m.g, Ciclev10014630m.g, Ciclev10019417m.g, Ciclev10019524m.g, Ciclev10011371m.g, Ciclev10027402m.g, Ciclev10019499m.g, Ciclev10007071m.g, Ciclev10006903m.g, Ciclev10010493m.g, Ciclev10030421m.g, Ciclev10029486m.g, Ciclev10028057m.g, Ciclev10028903m.g, Ciclev10029087m.g, Ciclev10003854m.g, Ciclev10013252m.g, Ciclev10023523m.g, Ciclev10026528m.g, Ciclev10016229m.g, Ciclev10030999m.g, Ciclev10032872m.g, Ciclev10004866m.g, Ciclev10026033m.g, Ciclev10030073m.g,
Ciclev10019152m.g, Ciclev10005526m.g, Ciclev10015796m.g, Ciclev10005749m.g, Ciclev10014701m.g, Ciclev10033607m.g, Ciclev10032878m.g, Ciclev10007078m.g, Ciclev10033600m.g, Ciclev10010804m.g, Ciclev10027146m.g, Ciclev10017128m.g, Ciclev10020875m.g, Ciclev10023396m.g, Ciclev10006463m.g, Ciclev10007442m.g, Ciclev10020620m.g, Ciclev10029648m.g, Ciclev10007192m.g, Ciclev10019537m.g, Ciclev10010684m.g, Ciclev10004491m.g, Ciclev10019380m.g, Ciclev10005818m.g, Ciclev10023784m.g,
Ciclev10026096m.g, Ciclev10024157m.g, Ciclev10025214m.g, Ciclev10023466m.g, Ciclev10020204m.g, Ciclev10005598m.g, Ciclev10016754m.g, Ciclev10015410m.g, Ciclev10003073m.g, Ciclev10033336m.g, Ciclev10011680m.g, Ciclev10025141m.g, Ciclev10012663m.g, Ciclev10016570m.g, Ciclev10033907m.g, Ciclev10013748m.g, Ciclev10031337m.g, Ciclev10019032m.g, Ciclev10006610m.g, Ciclev10024873m.g, Ciclev10002042m.g, Ciclev10029902m.g, Ciclev10003780m.g, Ciclev10015046m.g, Ciclev10001652m.g,
Ciclev10029616m.g, Ciclev10016798m.g, Ciclev10007016m.g, Ciclev10020160m.g, Ciclev10029741m.g, Ciclev10027466m.g, Ciclev10027381m.g, Ciclev10033503m.g, Ciclev10026647m.g, Ciclev10003454m.g, Ciclev10019663m.g, Ciclev10008936m.g, Ciclev10024131m.g, Ciclev10006409m.g, Ciclev10023564m.g, Ciclev10016018m.g, Ciclev10027169m.g, Ciclev10026719m.g, Ciclev10017820m.g, Ciclev10033192m.g, Ciclev10003641m.g, Ciclev10000544m.g, Ciclev10007289m.g, Ciclev10032630m.g, Ciclev10005435m.g,
Ciclev10010584m.g, Ciclev10024391m.g, Ciclev10024245m.g, Ciclev10005824m.g, Ciclev10028468m.g, Ciclev10018758m.g, Ciclev10030923m.g, Ciclev10014592m.g, Ciclev10028495m.g, Ciclev10028688m.g, Ciclev10001291m.g, Ciclev10015188m.g, Ciclev10024525m.g, Ciclev10030082m.g, Ciclev10032313m.g, Ciclev10009118m.g, Ciclev10005508m.g, Ciclev10013311m.g, Ciclev10027317m.g, Ciclev10006672m.g, Ciclev10002873m.g, Ciclev10009236m.g, Ciclev10014197m.g, Ciclev10002919m.g, Ciclev10023974m.g,
Ciclev10007365m.g, Ciclev10003725m.g, Ciclev10021100m.g, Ciclev10027404m.g, Ciclev10012200m.g, Ciclev10009011m.g, Ciclev10010820m.g, Ciclev10003219m.g, Ciclev10008953m.g, Ciclev10007167m.g, Ciclev10006746m.g, Ciclev10018026m.g, Ciclev10020826m.g, Ciclev10020155m.g, Ciclev10000009m.g, Ciclev10013803m.g, Ciclev10023248m.g, Ciclev10031582m.g, Ciclev10007387m.g, Ciclev10000088m.g, Ciclev10030389m.g, Ciclev10000193m.g, Ciclev10003819m.g, Ciclev10024724m.g, Ciclev10000130m.g,
Ciclev10006373m.g, Ciclev10009119m.g, Ciclev10010126m.g, Ciclev10024115m.g, Ciclev10026814m.g, Ciclev10005534m.g, Ciclev10016999m.g, Ciclev10027056m.g, Ciclev10026836m.g, Ciclev10031076m.g, Ciclev10004670m.g, Ciclev10006764m.g, Ciclev10007668m.g, Ciclev10003141m.g, Ciclev10013622m.g, Ciclev10031950m.g, Ciclev10021359m.g, Ciclev10018264m.g, Ciclev10024452m.g, Ciclev10003964m.g, Ciclev10027064m.g, Ciclev10030739m.g, Ciclev10033633m.g, Ciclev10023707m.g, Ciclev10021720m.g,
Ciclev10023330m.g, Ciclev10027631m.g, Ciclev10027554m.g, Ciclev10028612m.g, Ciclev10028113m.g, Ciclev10029169m.g, Ciclev10011980m.g, Ciclev10009855m.g, Ciclev10001389m.g, Ciclev10026026m.g, Ciclev10015874m.g, Ciclev10030571m.g, Ciclev10018583m.g, Ciclev10025742m.g, Ciclev10005186m.g, Ciclev10014496m.g, Ciclev10025618m.g, Ciclev10024447m.g, Ciclev10011332m.g, Ciclev10017932m.g, Ciclev10024652m.g, Ciclev10011139m.g, Ciclev10019251m.g, Ciclev10033781m.g, Ciclev10023362m.g,
Ciclev10028573m.g, Ciclev10017812m.g, Ciclev10007003m.g, Ciclev10015670m.g, Ciclev10005369m.g, Ciclev10015119m.g, Ciclev10010445m.g, Ciclev10011836m.g, Ciclev10016755m.g, Ciclev10018177m.g, Ciclev10011228m.g, Ciclev10010134m.g, Ciclev10008473m.g, Ciclev10020053m.g, Ciclev10026824m.g, Ciclev10020646m.g, Ciclev10015768m.g, Ciclev10033774m.g, Ciclev10010240m.g, Ciclev10018914m.g, Ciclev10003450m.g, Ciclev10001334m.g, Ciclev10033754m.g, Ciclev10003616m.g, Ciclev10017757m.g,
Ciclev10030646m.g, Ciclev10012311m.g, Ciclev10027607m.g, Ciclev10030038m.g, Ciclev10005270m.g, Ciclev10015114m.g, Ciclev10020116m.g, Ciclev10006670m.g, Ciclev10006871m.g, Ciclev10024304m.g, Ciclev10001078m.g, Ciclev10007014m.g, Ciclev10008659m.g, Ciclev10026243m.g, Ciclev10016745m.g, Ciclev10024869m.g, Ciclev10003480m.g, Ciclev10025597m.g, Ciclev10032830m.g, Ciclev10028099m.g, Ciclev10024113m.g, Ciclev10013287m.g, Ciclev10030976m.g, Ciclev10002336m.g, Ciclev10023962m.g,
Ciclev10023437m.g, Ciclev10019173m.g, Ciclev10017221m.g, Ciclev10010269m.g, Ciclev10016738m.g, Ciclev10027007m.g, Ciclev10024031m.g, Ciclev10017335m.g, Ciclev10005994m.g, Ciclev10026989m.g, Ciclev10030583m.g, Ciclev10011194m.g, Ciclev10019374m.g, Ciclev10018271m.g, Ciclev10022322m.g, Ciclev10028728m.g, Ciclev10019676m.g, Ciclev10024333m.g, Ciclev10015947m.g, Ciclev10023168m.g, Ciclev10007551m.g, Ciclev10033844m.g, Ciclev10007869m.g, Ciclev10008093m.g, Ciclev10012886m.g,
Ciclev10014913m.g, Ciclev10001249m.g, Ciclev10024207m.g, Ciclev10021162m.g, Ciclev10015550m.g, Ciclev10032548m.g, Ciclev10010975m.g, Ciclev10005929m.g, Ciclev10023609m.g, Ciclev10005711m.g, Ciclev10019100m.g, Ciclev10030630m.g, Ciclev10010386m.g, Ciclev10024020m.g, Ciclev10027494m.g, Ciclev10007329m.g, Ciclev10028912m.g, Ciclev10009004m.g, Ciclev10011242m.g, Ciclev10015254m.g, Ciclev10022592m.g, Ciclev10029984m.g, Ciclev10002694m.g, Ciclev10006483m.g, Ciclev10001855m.g,
Ciclev10005442m.g, Ciclev10004172m.g, Ciclev10031308m.g, Ciclev10021423m.g, Ciclev10001443m.g, Ciclev10025057m.g, Ciclev10003645m.g, Ciclev10018933m.g, Ciclev10025758m.g, Ciclev10013236m.g, Ciclev10017161m.g, Ciclev10023359m.g, Ciclev10033379m.g, Ciclev10004179m.g, Ciclev10010216m.g, Ciclev10030287m.g, Ciclev10012355m.g, Ciclev10017680m.g, Ciclev10002538m.g, Ciclev10005415m.g, Ciclev10006667m.g, Ciclev10024730m.g, Ciclev10002439m.g, Ciclev10024669m.g, Ciclev10031355m.g,
Ciclev10024437m.g, Ciclev10015897m.g, Ciclev10009789m.g, Ciclev10025602m.g, Ciclev10004902m.g, Ciclev10027559m.g, Ciclev10011869m.g, Ciclev10002504m.g, Ciclev10015841m.g, Ciclev10003739m.g, Ciclev10012704m.g, Ciclev10021843m.g, Ciclev10006621m.g, Ciclev10010254m.g, Ciclev10006789m.g, Ciclev10025921m.g, Ciclev10024615m.g, Ciclev10025922m.g, Ciclev10018644m.g, Ciclev10023643m.g, Ciclev10013861m.g, Ciclev10006049m.g, Ciclev10026710m.g, Ciclev10007125m.g, Ciclev10021146m.g,
Ciclev10022947m.g, Ciclev10017557m.g, Ciclev10031189m.g, Ciclev10018738m.g, Ciclev10026949m.g, Ciclev10030225m.g, Ciclev10009987m.g, Ciclev10014253m.g, Ciclev10010892m.g, Ciclev10028011m.g, Ciclev10014642m.g, Ciclev10031522m.g, Ciclev10011875m.g, Ciclev10019304m.g, Ciclev10021196m.g, Ciclev10018574m.g, Ciclev10016770m.g, Ciclev10024543m.g, Ciclev10024377m.g, Ciclev10009149m.g, Ciclev10004909m.g, Ciclev10013907m.g, Ciclev10014323m.g, Ciclev10022332m.g, Ciclev10029204m.g,
Ciclev10020970m.g, Ciclev10000434m.g, Ciclev10019441m.g, Ciclev10019838m.g, Ciclev10010687m.g, Ciclev10014652m.g, Ciclev10024847m.g, Ciclev10033716m.g, Ciclev10006524m.g, Ciclev10007121m.g, Ciclev10018607m.g, Ciclev10013619m.g, Ciclev10026687m.g, Ciclev10026374m.g, Ciclev10004076m.g, Ciclev10027493m.g, Ciclev10002974m.g, Ciclev10022633m.g, Ciclev10007362m.g, Ciclev10022940m.g, Ciclev10013671m.g, Ciclev10014141m.g, Ciclev10029789m.g, Ciclev10031288m.g, Ciclev10029791m.g,
Ciclev10007731m.g, Ciclev10031679m.g, Ciclev10030111m.g, Ciclev10013368m.g, Ciclev10013694m.g, Ciclev10013820m.g, Ciclev10001047m.g, Ciclev10029807m.g, Ciclev10032222m.g, Ciclev10012160m.g, Ciclev10017629m.g, Ciclev10008711m.g, Ciclev10022542m.g, Ciclev10002276m.g, Ciclev10011539m.g, Ciclev10003757m.g, Ciclev10001689m.g, Ciclev10003313m.g, Ciclev10028131m.g, Ciclev10008180m.g, Ciclev10028720m.g, Ciclev10014237m.g, Ciclev10002120m.g, Ciclev10024885m.g, Ciclev10014675m.g,
Ciclev10004779m.g, Ciclev10001700m.g, Ciclev10018930m.g, Ciclev10033772m.g, Ciclev10027601m.g, Ciclev10012988m.g, Ciclev10027097m.g, Ciclev10013216m.g, Ciclev10021602m.g, Ciclev10005892m.g, Ciclev10032288m.g, Ciclev10028095m.g, Ciclev10023568m.g, Ciclev10003593m.g, Ciclev10023518m.g, Ciclev10015758m.g, Ciclev10016844m.g, Ciclev10025915m.g, Ciclev10001341m.g, Ciclev10009429m.g, Ciclev10001976m.g, Ciclev10028671m.g, Ciclev10011903m.g, Ciclev10029841m.g, Ciclev10002580m.g,
Ciclev10012864m.g, Ciclev10022791m.g, Ciclev10008921m.g, Ciclev10021954m.g, Ciclev10012473m.g, Ciclev10004261m.g, Ciclev10024863m.g, Ciclev10023328m.g, Ciclev10029758m.g, Ciclev10017126m.g, Ciclev10026011m.g, Ciclev10032929m.g, Ciclev10012786m.g, Ciclev10006632m.g, Ciclev10021339m.g, Ciclev10007994m.g, Ciclev10029790m.g, Ciclev10010381m.g, Ciclev10007210m.g, Ciclev10011937m.g, Ciclev10026304m.g, Ciclev10006055m.g, Ciclev10013118m.g, Ciclev10016832m.g, Ciclev10003372m.g,
Ciclev10013279m.g, Ciclev10018105m.g, Ciclev10017465m.g, Ciclev10007079m.g, Ciclev10018294m.g, Ciclev10013385m.g, Ciclev10005738m.g, Ciclev10019818m.g, Ciclev10023487m.g, Ciclev10010250m.g, Ciclev10005144m.g, Ciclev10015021m.g, Ciclev10002048m.g, Ciclev10031619m.g, Ciclev10018802m.g, Ciclev10006402m.g, Ciclev10015497m.g, Ciclev10028481m.g, Ciclev10001326m.g, Ciclev10027054m.g, Ciclev10033238m.g, Ciclev10017942m.g, Ciclev10027646m.g, Ciclev10016328m.g, Ciclev10010176m.g,
Ciclev10018556m.g, Ciclev10025873m.g, Ciclev10021728m.g, Ciclev10004308m.g, Ciclev10011650m.g, Ciclev10012164m.g, Ciclev10016953m.g, Ciclev10005922m.g, Ciclev10030167m.g, Ciclev10004211m.g, Ciclev10005615m.g, Ciclev10005968m.g, Ciclev10027624m.g, Ciclev10023227m.g, Ciclev10017098m.g, Ciclev10011137m.g, Ciclev10026399m.g, Ciclev10004905m.g, Ciclev10019245m.g, Ciclev10009891m.g, Ciclev10018938m.g, Ciclev10015910m.g, Ciclev10004041m.g, Ciclev10012269m.g, Ciclev10001450m.g,
Ciclev10031602m.g, Ciclev10011745m.g, Ciclev10010814m.g, Ciclev10028388m.g, Ciclev10001968m.g, Ciclev10012119m.g, Ciclev10020582m.g, Ciclev10026365m.g, Ciclev10009803m.g, Ciclev10018721m.g, Ciclev10027818m.g, Ciclev10025112m.g, Ciclev10017614m.g, Ciclev10006388m.g, Ciclev10019938m.g, Ciclev10027514m.g, Ciclev10018352m.g, Ciclev10030885m.g, Ciclev10017458m.g, Ciclev10028334m.g, Ciclev10016993m.g, Ciclev10011992m.g, Ciclev10011402m.g, Ciclev10020464m.g, Ciclev10016261m.g,
Ciclev10028837m.g, Ciclev10021198m.g, Ciclev10026188m.g, Ciclev10012247m.g, Ciclev10010552m.g, Ciclev10009186m.g, Ciclev10014281m.g, Ciclev10006416m.g, Ciclev10018429m.g, Ciclev10010759m.g, Ciclev10005215m.g, Ciclev10023956m.g, Ciclev10030265m.g, Ciclev10000378m.g, Ciclev10003420m.g, Ciclev10028615m.g, Ciclev10009540m.g, Ciclev10031178m.g, Ciclev10029300m.g, Ciclev10004064m.g, Ciclev10000602m.g, Ciclev10004981m.g, Ciclev10032829m.g, Ciclev10032139m.g, Ciclev10024573m.g,
Ciclev10027332m.g, Ciclev10004988m.g, Ciclev10029037m.g, Ciclev10007931m.g, Ciclev10009323m.g, Ciclev10005203m.g, Ciclev10001079m.g, Ciclev10007996m.g, Ciclev10017451m.g, Ciclev10009767m.g, Ciclev10009036m.g, Ciclev10008794m.g, Ciclev10017662m.g, Ciclev10019592m.g, Ciclev10010265m.g, Ciclev10031251m.g, Ciclev10020129m.g, Ciclev10005866m.g, Ciclev10007174m.g, Ciclev10015755m.g, Ciclev10018669m.g, Ciclev10000172m.g, Ciclev10017664m.g, Ciclev10002719m.g, Ciclev10005980m.g,
Ciclev10006598m.g, Ciclev10018636m.g, Ciclev10026910m.g, Ciclev10029775m.g, Ciclev10023206m.g, Ciclev10026775m.g, Ciclev10029330m.g, Ciclev10005736m.g, Ciclev10025374m.g, Ciclev10031749m.g

Regulon: Ciclev10000850m.g targets
